MapMan bin: RNA processing > RNA modification > RNA 5'-end processing
Species: Solanum lycopersicum
Database: MapMan bin assignment (MapMan store resource 539)
Identifier: 16.2.1
Parent bin: RNA processing > RNA modification
Child terms with annotated genes: RNA processing > RNA modification > RNA 5'-end processing > RNA 5'-end capping (7); RNA processing > RNA modification > RNA 5'-end processing > RNA-dependent RNase P complex (9); RNA processing > RNA modification > RNA 5'-end processing > protein-only ribonuclease (RNase P) (3); RNA processing > RNA modification > RNA 5'-end processing > RNA cap hypermethylation (2)

RNA processing > RNA modification > RNA 5'-end processing > RNA 5'-end capping (7):
- LOC101253413 (mRNA cap guanine-N7 methyltransferase 1)
- LOC101259365 (uncharacterized LOC101259365)
- LOC101256441 (mRNA cap guanine-N7 methyltransferase 2)
- LOC101258480 (uncharacterized LOC101258480)
- LOC101267011 (mRNA cap guanine-N7 methyltransferase 1-like)
- Solyc11g040180
- Solyc11g040170

RNA processing > RNA modification > RNA 5'-end processing > RNA-dependent RNase P complex (9):
- LOC101253090 (uncharacterized LOC101253090)
- LOC101245250 (uncharacterized LOC101245250)
- LOC101252549 (ribonucleases P/MRP protein subunit POP1)
- Solyc01g006260
- LOC101253893 (uncharacterized LOC101253893)
- Solyc04g007420
- LOC101255622 (ribonuclease MRP protein subunit POP4)
- LOC101250337 (uncharacterized LOC101250337)
- LOC101259063 (uncharacterized LOC101259063)

RNA processing > RNA modification > RNA 5'-end processing > protein-only ribonuclease (RNase P) (3):
LOC101248213, LOC101249830, LOC101247626

RNA processing > RNA modification > RNA 5'-end processing > RNA cap hypermethylation (2):
- Solyc12g088810
- LOC101266167 (uncharacterized LOC101266167)
